A KEGG organism pathway
Organism: Serratia fonticola GS2 (Prokaryotes > Bacteria > Enterobacteria > Serratia)
The steps and any description are KEGG's general ones. This genome's genes are matched to them by orthology.

Reaction sequence 1
(1) beta-D-Glucose 6-phosphate => D-Glucono-1,5-lactone 6-phosphate. beta-D-Glucose 6-phosphate + NADP+ <=> D-Glucono-1,5-lactone 6-phosphate + NADPH + H+ (R02736, EC 1.1.1.363, 1.1.1.49). Catalysed by glucose-6-phosphate 1-dehydrogenase: AV650_18440. Alternatively: beta-D-Glucose 6-phosphate + NAD+ <=> D-Glucono-1,5-lactone 6-phosphate + NADH + H+ (R10907, EC 1.1.1.363, 1.1.1.388). Catalysed by glucose-6-phosphate 1-dehydrogenase: AV650_18440; NAD+ dependent glucose-6-phosphate dehydrogenase: AV650_01965.
(2) D-Glucono-1,5-lactone 6-phosphate => 6-Phospho-D-gluconate. D-Glucono-1,5-lactone 6-phosphate + H2O <=> 6-Phospho-D-gluconate (R02035, EC 3.1.1.31). Catalysed by 6-phosphogluconolactonase: AV650_11450, AV650_00310, AV650_27150.
(3) 6-Phospho-D-gluconate => D-Ribulose 5-phosphate. 6-Phospho-D-gluconate + NADP+ <=> D-Ribulose 5-phosphate + CO2 + NADPH + H+ (R01528, EC 1.1.1.44). Catalysed by 6-phosphogluconate dehydrogenase: AV650_12775. Alternatively: 6-Phospho-D-gluconate + NAD+ <=> D-Ribulose 5-phosphate + CO2 + NADH + H+ (R10221, EC 1.1.1.343). Catalysed by 6-phosphogluconate dehydrogenase: AV650_12775.
(4) D-Ribulose 5-phosphate <=> D-Xylulose 5-phosphate (R01529, EC 5.1.3.1). Catalysed by ribulose-phosphate 3-epimerase: AV650_04765.
(5) From the product of step 3: D-Ribulose 5-phosphate <=> D-Ribose 5-phosphate. D-Ribose 5-phosphate <=> D-Ribulose 5-phosphate (R01056, EC 5.3.1.6). Catalysed by ribose 5-phosphate isomerase A: AV650_25125; ribose 5-phosphate isomerase B: AV650_22840.
(6) D-Ribose 5-phosphate + D-Xylulose 5-phosphate <=> Sedoheptulose 7-phosphate + D-Glyceraldehyde 3-phosphate. Sedoheptulose 7-phosphate + D-Glyceraldehyde 3-phosphate <=> D-Ribose 5-phosphate + D-Xylulose 5-phosphate (R01641, EC 2.2.1.1). Catalysed by transketolase: AV650_21375, AV650_21380, AV650_25275, AV650_17805, AV650_17810.
(7) Sedoheptulose 7-phosphate + D-Glyceraldehyde 3-phosphate <=> D-Erythrose 4-phosphate + D-Fructose 6-phosphate (R08575, EC 2.2.1.2). Catalysed by transaldolase: AV650_22845, AV650_07295.
(8) D-Erythrose 4-phosphate + D-Xylulose 5-phosphate <=> D-Fructose 6-phosphate + D-Glyceraldehyde 3-phosphate. D-Fructose 6-phosphate + D-Glyceraldehyde 3-phosphate <=> D-Erythrose 4-phosphate + D-Xylulose 5-phosphate (R01067, EC 2.2.1.1). Catalysed by transketolase: AV650_21375, AV650_21380, AV650_25275, AV650_17805, AV650_17810.
(9) D-Fructose 6-phosphate <=> alpha-D-Glucose 6-phosphate. alpha-D-Glucose 6-phosphate <=> D-Fructose 6-phosphate (R13199, EC 5.3.1.9). Catalysed by glucose-6-phosphate isomerase: pgi (AV650_00855), pgi (AV650_27695); glucose-6-phosphate isomerase, archaeal: AV650_26380, AV650_26385.
(10) alpha-D-Glucose 6-phosphate <=> beta-D-Glucose 6-phosphate (R02739, EC 5.3.1.9). Catalysed by glucose-6-phosphate isomerase: pgi; glucose-6-phosphate isomerase, archaeal: AV650_26380, AV650_26385.

Reaction sequence 2
(1) beta-D-Glucose 6-phosphate => D-Glucono-1,5-lactone 6-phosphate. Reaction R02736 (AV650_18440), as in step 1 of reaction sequence 1.
(2) D-Glucono-1,5-lactone 6-phosphate => 6-Phospho-D-gluconate. Reaction R02035 (AV650_11450, AV650_00310, AV650_27150), as in step 2 of reaction sequence 1.
(3) 6-Phospho-D-gluconate => 2-Dehydro-3-deoxy-6-phospho-D-gluconate. 6-Phospho-D-gluconate <=> 2-Dehydro-3-deoxy-6-phospho-D-gluconate + H2O (R02036, EC 4.2.1.12). Catalysed by phosphogluconate dehydratase: AV650_00940, AV650_27780.
(4) 2-Dehydro-3-deoxy-6-phospho-D-gluconate <=> D-Glyceraldehyde 3-phosphate + Pyruvate (R05605, EC 4.1.2.14). Catalysed by 2-dehydro-3-deoxyphosphogluconate aldolase / (4S)-4-hydroxy-2-oxoglutarate aldolase: AV650_18435; 2-dehydro-3-deoxy-phosphogluconate aldolase: AV650_18400.

Reaction sequence 3 (genes listed for only part of it)
(1) D-Ribulose 5-phosphate + Formaldehyde <=> D-arabino-Hex-3-ulose 6-phosphate. Reaction R05338. No gene is listed for this step.
(2) D-arabino-Hex-3-ulose 6-phosphate <=> D-Fructose 6-phosphate. Reaction R05339. No gene is listed for this step.
(3) D-Fructose 6-phosphate => D-Fructose 1,6-bisphosphate. ATP + D-Fructose 6-phosphate <=> ADP + D-Fructose 1,6-bisphosphate (R00756, EC 2.7.1.11). Catalysed by 6-phosphofructokinase 1: AV650_03865.
(4) D-Fructose 1,6-bisphosphate <=> D-Glyceraldehyde 3-phosphate. D-Fructose 1,6-bisphosphate <=> Glycerone phosphate + D-Glyceraldehyde 3-phosphate (R01068, EC 4.1.2.13). Catalysed by fructose-bisphosphate aldolase, class II: kbaY (AV650_24190), AV650_25170; fructose-bisphosphate aldolase, class I: AV650_23230.

Further reactions
- D-Ribose 5-phosphate <=> 5-Phospho-alpha-D-ribose 1-diphosphate. ATP + D-Ribose 5-phosphate <=> AMP + 5-Phospho-alpha-D-ribose 1-diphosphate (R01049, EC 2.7.6.1). Catalysed by ribose-phosphate pyrophosphokinase: AV650_04965, AV650_18775.
- 2-Dehydro-3-deoxy-D-gluconate => 2-Dehydro-3-deoxy-6-phospho-D-gluconate. ATP + 2-Dehydro-3-deoxy-D-gluconate <=> ADP + 2-Dehydro-3-deoxy-6-phospho-D-gluconate (R01541, EC 2.7.1.45). Catalysed by 2-dehydro-3-deoxygluconokinase: AV650_04195, AV650_02795.
- D-Fructose 1,6-bisphosphate => D-Fructose 6-phosphate. D-Fructose 1,6-bisphosphate + H2O <=> D-Fructose 6-phosphate + Orthophosphate (R00762, EC 3.1.3.11). Catalysed by fructose-1,6-bisphosphatase II: AV650_03905; fructose-1,6-bisphosphatase I: AV650_05830.
- alpha-D-Glucose 6-phosphate <=> beta-D-Fructose 6-phosphate (R02740, EC 5.3.1.9). Catalysed by glucose-6-phosphate isomerase: pgi; glucose-6-phosphate isomerase, archaeal: AV650_26380, AV650_26385.
- D-Gluconic acid => 6-Phospho-D-gluconate. ATP + D-Gluconic acid <=> ADP + 6-Phospho-D-gluconate (R01737, EC 2.7.1.12). Catalysed by gluconokinase: idnK (AV650_04510), gntK (AV650_00935), gntK (AV650_27775).
- D-Gluconic acid <=> 2-Keto-D-gluconic acid. D-Gluconic acid + NADP+ <=> 2-Keto-D-gluconic acid + NADPH + H+ (R01739, EC 1.1.1.215). Catalysed by glyoxylate/hydroxypyruvate/2-ketogluconate reductase: AV650_02805.
- D-Gluconic acid => 2-Keto-D-gluconic acid. D-Gluconic acid + FAD <=> 2-Keto-D-gluconic acid + FADH2 (R01741, EC 1.1.99.3). Catalysed by gluconate 2-dehydrogenase alpha chain: AV650_15230, AV650_14855; gluconate 2-dehydrogenase gamma chain: AV650_15225, AV650_14860.
- D-Glucono-1,5-lactone => D-Gluconic acid. D-Glucono-1,5-lactone + H2O <=> D-Gluconic acid (R01519, EC 3.1.1.17). Catalysed by gluconolactonase: AV650_17365.
- D-Ribose <=> D-Ribose 5-phosphate. ATP + D-Ribose <=> ADP + D-Ribose 5-phosphate (R01051, EC 2.7.1.15). Catalysed by ribokinase: AV650_03125.
- alpha-D-Ribose 1-phosphate <=> D-Ribose 5-phosphate (R01057, EC 5.4.2.2, 5.4.2.7). Catalysed by phosphoglucomutase: AV650_11110; phosphopentomutase: AV650_06890.
- 2-Deoxy-D-ribose 1-phosphate <=> 2-Deoxy-D-ribose 5-phosphate (R02749, EC 5.4.2.7). Catalysed by phosphopentomutase: AV650_06890.
- 2-Deoxy-D-ribose 5-phosphate <=> D-Glyceraldehyde 3-phosphate. 2-Deoxy-D-ribose 5-phosphate <=> D-Glyceraldehyde 3-phosphate + Acetaldehyde (R01066, EC 4.1.2.4). Catalysed by deoxyribose-phosphate aldolase: AV650_06880, AV650_12900.
- Deoxyribose <=> 2-Deoxy-D-ribose 5-phosphate. 2-Deoxy-D-ribose 5-phosphate + ADP <=> Deoxyribose + ATP (R02750, EC 2.7.1.15). Catalysed by ribokinase: AV650_03125.
- D-Ribose 1,5-bisphosphate => 5-Phospho-alpha-D-ribose 1-diphosphate. D-Ribose 1,5-bisphosphate + ATP <=> 5-Phospho-alpha-D-ribose 1-diphosphate + ADP (R06836, EC 2.7.4.23). Catalysed by ribose 1,5-bisphosphokinase: AV650_06100.
- 2-Amino-2-deoxy-D-gluconate => D-Glucosaminate-6-phosphate. 2-Amino-2-deoxy-D-gluconate + Protein N(pi)-phospho-L-histidine <=> D-Glucosaminate-6-phosphate + Protein histidine (R10407, EC 2.7.1.203). Catalysed by D-glucosaminate PTS system EIIA component: AV650_18425; D-glucosaminate PTS system EIIB component: AV650_18420; D-glucosaminate PTS system EIIC component: AV650_18415; D-glucosaminate PTS system EIID component: AV650_18410, AV650_26390.
- D-Glucosaminate-6-phosphate => 2-Dehydro-3-deoxy-6-phospho-D-gluconate. D-Glucosaminate-6-phosphate <=> 2-Dehydro-3-deoxy-6-phospho-D-gluconate + Ammonia (R10408, EC 4.3.1.29). Catalysed by D-glucosaminate-6-phosphate ammonia-lyase: AV650_18405.

Compounds on the reference map, across all species
Pyruvate; D-Glucose; D-Fructose 6-phosphate; D-Ribose 5-phosphate; D-Glyceraldehyde 3-phosphate; 5-Phospho-alpha-D-ribose 1-diphosphate; D-Ribose; 3-Phospho-D-glycerate; D-Glucono-1,5-lactone; D-Ribulose 5-phosphate; 2-Dehydro-3-deoxy-D-gluconate; beta-D-Glucose; D-Xylulose 5-phosphate; D-Gluconic acid; D-Glycerate; D-Erythrose 4-phosphate; 6-Phospho-D-gluconate; D-Fructose 1,6-bisphosphate; D-Glyceraldehyde; alpha-D-Ribose 1-phosphate; 2-Phospho-D-glycerate; alpha-D-Glucose 6-phosphate; 2-Deoxy-D-ribose 1-phosphate; 2-Deoxy-D-ribose 5-phosphate; D-Ribose 1,5-bisphosphate; beta-D-Glucose 6-phosphate; D-Ribulose 1,5-bisphosphate; 6-Phospho-2-dehydro-D-gluconate; D-Glucono-1,5-lactone 6-phosphate; Deoxyribose; Sedoheptulose; 2-Amino-2-deoxy-D-gluconate; 2-Dehydro-3-deoxy-6-phospho-D-gluconate; Sedoheptulose 7-phosphate; D-arabino-Hex-3-ulose 6-phosphate; 2-Keto-D-gluconic acid; D-Glucosaminate-6-phosphate

The pathway described above: Pentose phosphate pathway - Serratia fonticola GS2
KEGG pathway sfg00030
Class: Metabolism > Carbohydrate metabolism

The pentose phosphate pathway is a process of glucose turnover that produces NADPH as reducing equivalents and pentoses as essential parts of nucleotides. There are two different phases in the pathway. One is irreversible oxidative phase in which glucose-6P is converted to ribulose-5P by oxidative decarboxylation, and NADPH is generated. The other is reversible non-oxidative phase in which phosphorylated sugars are interconverted to generate xylulose-5P, ribulose-5P, and ribose-5P. Phosphoribosyl pyrophosphate (PRPP) formed from ribose-5P is an activated compound used in the biosynthesis of histidine and purine/pyrimidine nucleotides. This pathway map also shows the Entner-Doudoroff pathway where 6-P-gluconate is dehydrated and then cleaved into pyruvate and glyceraldehyde-3P.

Modules complete in this genome
- Glucuronate degradation, glucuronate => pyruvate + glyceraldehyde-3P (M00061)
- Pentose phosphate pathway (Pentose phosphate cycle) (M00004)
- PRPP biosynthesis, ribose-5P => PRPP (M00005)
- Pentose phosphate pathway, oxidative phase, glucose-6P => ribulose-5P (M00006)
- Pentose phosphate pathway, non-oxidative phase, fructose-6P => ribose-5P (M00007)
- Entner-Doudoroff pathway, glucose-6P => glyceraldehyde-3P + pyruvate (M00008)
- Galacturonate degradation, bacteria, galacturonate => pyruvate + glyceraldehyde-3P (M00631)

Related pathways
- Glycolysis / Gluconeogenesis; Pentose and glucuronate interconversions; Galactose metabolism; Purine metabolism; Pyrimidine metabolism; Histidine metabolism; Glyoxylate and dicarboxylate metabolism; Vitamin B6 metabolism
